Organism: Davidia involucrata
Source: MapMan bin assignment (PLAZA 5.0)

Genes assigned to this bin (1):
- Dinv18903

MapMan bin: Protein biosynthesis > organelle machinery > mitochondrial ribosome > small ribosomal subunit proteome > component mtRPS4
Identifier: 17.7.1.2.3
Parent bin: Protein biosynthesis > organelle machinery > mitochondrial ribosome > small ribosomal subunit proteome
